Biotin metabolism in Yersinia intermedia
Subsystem of 631.40 (emmamglass/ProbioticsAndWomensHealth), a genome-scale metabolic model of Yersinia intermedia. It holds 7 reactions and 10 genes.
The model file names no subsystems; reactions are grouped by the subsystem or pathway that their identifiers have in BiGG, VMH, KEGG or MetaCyc, so a group may be only a fragment of its pathway.
Gene identifiers with a prefix, such as yin:CH53_3186, appear to be sequence matches in KEGG and can belong to other species.

- S-Adenosyl-L-methionine + Malonyl-CoA <-> Malonyl-CoA methyl ester + S-Adenosyl-homocysteine in the cytosol. S-Adenosyl-L-Methionine:Malonyl-Coa O-Methyltransferase (EC 2.1.1.197), encoded by yin:CH53_3186 or afl:Aflv_1165 or pct:PC1_1507.
- BIOT + ATP -> Biotinyl-5-AMP + PPi in the cytosol. Biotin:CoA ligase (AMP-forming) (EC 6.2.1.11, 6.3.4.10, 6.3.4.11), encoded by yin:CH53_2081.
- Apo-[carboxylase] + Biotinyl-5-AMP <-> AMP + 2 H+ + Holo-[carboxylase] in the cytosol. Biotinyl-5'-AMP:apo-[carboxylase] ligase (AMP-forming) (EC 6.3.4.10, 6.3.4.11, 6.3.4.15), encoded by yin:CH53_2081.
- O-[S-(6-methoxycarbonylhexanoyl)pantetheine-4'-phosphoryl]-L-serine(1-) residue + H2O <-> 7-Hydroxy-7-oxoheptanoyl-[acyl-carrier protein] + Methanol in the cytosol. Pimelyl-[Acyl-Carrier Protein] Methyl Ester Hydrolase (EC 3.1.1.85), encoded by yin:CH53_1565.
- Pimeloyl-CoA + L-Alanine + H+ <-> 8-Amino-7-oxononanoate + CoA + CO2 in the cytosol. 6-Carboxyhexanoyl-Coa:L-Alanine C-Carboxyhexanoyltransferase (Decarboxylating) (EC 2.3.1.47), encoded by yin:CH53_3185.
- 8-Amino-7-oxononanoate + S-Adenosyl-L-methionine <-> S-Adenosyl-4-methylthio-2-oxobutanoate + 7-8-Diaminononanoate in the cytosol. 7,8-diaminonanoate transaminase (EC 2.6.1.62), encoded by yin:CH53_3183.
- 7-8-Diaminononanoate + ATP + CO2 -> Dethiobiotin + ADP + Phosphate + 3 H+ in the cytosol. 7,8-Diaminononanoate:carbon-dioxide cyclo-ligase (EC 6.3.3.3), encoded by yin:CH53_3968 or sgl:SG1466 or yin:CH53_3187.

Genes: yin:CH53_3186, afl:Aflv_1165, pct:PC1_1507, yin:CH53_3968, sgl:SG1466, yin:CH53_3187, yin:CH53_2081, yin:CH53_3183, yin:CH53_1565, yin:CH53_3185